One subsystem of EMBL GEMs Planobispora rosea ATCC 53733, a genome-scale metabolic model of Planobispora rosea ATCC 53733: 3 reactions and 5 genes.
The model file names no subsystems; reactions are grouped by the subsystem or pathway that their identifiers have in BiGG, VMH, KEGG or MetaCyc, so a group may be only a fragment of its pathway.

reaction | equation | compartment | EC | gene rule | PMID
Betaine-aldehyde dehydrogenase | Betaine aldehyde + H2O + NAD+ -> Glycine betaine + 2 H+ + NADH | cytosol | 1.2.1.8 | WP_068921658.1 or WP_068925770.1 or WP_084780865.1 | -
L-cysteine | Hydrogen sulfide + L-Serine -> L-Cysteine + H2O | cytosol | 4.2.1.22 | WP_084780300.1 | -
Glycine-cleavage complex | Glycine + H+ + Lipoylprotein -> CO2 + S Aminomethyldihydrolipoylprotein | cytosol | 1.4.4.2 | WP_068923482.1 | -

Genes: WP_068921658.1, WP_068925770.1, WP_084780865.1, WP_084780300.1, WP_068923482.1

Subsystem: Glycine, serine and threonine metabolism